Carbohydrate-active enzymes of one genome, by CAZy family (locus or protein name [GenBank protein]).
Glycoside Hydrolases (GH) in 13 proteins; GlycosylTransferases (GT) in 32 proteins; Carbohydrate Esterases (CE) in 2 proteins; Carbohydrate-Binding Modules (CBM) in 5 proteins

GH3
  E5138_05840 (NagZ) [QCA39699.1]
GH23
  E5138_04500 [QCA39451.1]
  E5138_09320 (MltC) [QCA40338.1]
  E5138_05990 (MltF) [QCA39725.1]
GH32
  E5138_06950 [QCA39904.1]
GH33
  E5138_00835 [QCA38801.1]
GH77
  E5138_03360 (MalQ) [QCA39249.1]
GH102
  E5138_01260 (MltA) [QCA38873.1]
GH103
  E5138_03510 [QCA39276.1]
GHnc
  E5138_09425 [QCA40355.1]
  E5138_10395 (MltG) [QCA40521.1]
GT2
  E5138_09245 [QCA40324.1]
  E5138_02135 [QCA40651.1]
  E5138_03515 [QCA40663.1]
  E5138_03520 [QCA39277.1]
  E5138_08560 [QCA40195.1]
GT2+GT2
  E5138_02145 [QCA39027.1]
GT4
  E5138_00780 [QCA38790.1]
  E5138_00800 [QCA38794.1]
GT5
  E5138_03340 (GlgA) [QCA39245.1]
GT9
  E5138_00090 [QCA38670.1]
  E5138_06975 (RfaC) [QCA39909.1]
  E5138_09170 [QCA40311.1]
  E5138_06970 (WaaF) [QCA39908.1]
  E5138_09225 [QCA40711.1]
GT19
  E5138_06290 [QCA40683.1]
GT25
  E5138_00095 [QCA38671.1]
  E5138_03530 [QCA39279.1]
GT28
  E5138_05455 (MurG) [QCA39628.1]
GT30
  E5138_09240 [QCA40323.1]
GT32
  E5138_00195 [QCA38689.1]
GT35
  E5138_03335 [QCA39244.1]
GT51
  E5138_10640 [QCA40566.1]
  E5138_02855 (PbpC) [QCA39151.1]
  E5138_03835 (MrcB) [QCA39328.1]
  E5138_04510 (MtgA) [QCA39453.1]
GT52
  E5138_03535 [QCA39280.1]
GT80
  E5138_05225 [QCA39584.1]
GT107+GT107
  E5138_02155 [QCA39029.1]
GT119
  E5138_06570 (RodA) [QCA39832.1]
  E5138_05460 (FtsW) [QCA39629.1]
GT121
  E5138_06880 [QCA39893.1]
GT129
  E5138_03525 [QCA39278.1]
CE9
  E5138_01605 (NagA) [QCA38931.1]
CE11
  E5138_05425 (LpxC) [QCA39622.1]
CBM48+GH13
  E5138_03355 (GlgB) [QCA39248.1]
  E5138_03350 [QCA39247.1]
CBM50
  E5138_06405 (LysM) [QCA39803.1]
CBM50+CBM50
  E5138_01450 [QCA38904.1]
  E5138_08820 (NlpD) [QCA40245.1]

Together, these records describe Pasteurella multocida FCf83.